Organism: Helianthus annuus
Source: MapMan bin assignment (PLAZA 5.0)

Genes assigned to this bin (3):
- HanXRQChr01g0004871
- HanXRQChr14g0446391
- HanXRQChr10g0290051

MapMan bin: Protein modification > targeting peptide maturation > endomembrane system > SPC endoplasmic signal peptidase complex > component SPCs3
Identifier: 18.11.1.1.4
Parent bin: Protein modification > targeting peptide maturation > endomembrane system > SPC endoplasmic signal peptidase complex
